(R)-pantothenate biosynthesis in Novosphingobium marinum

Class: Cofactor biosynthesis. Proteins placed by automatic annotation (unreviewed entries).

Sub-pathway: (R)-pantoate from 3-methyl-2-oxobutanoate
Step 1 of 2: 3-methyl-2-oxobutanoate hydroxymethyltransferase (EC 2.1.2.11). Genes: panB (FHS75_000411, A0A7Y9XT62)
  (6R)-5,10-methylene-5,6,7,8-tetrahydrofolate + 3-methyl-2-oxobutanoate + H2O = 2-dehydropantoate + (6S)-5,6,7,8-tetrahydrofolate [RHEA:11824]
Step 2 of 2: 2-dehydropantoate 2-reductase (EC 1.1.1.169). Genes: FHS75_001191 (A0A7Y9XUR1), FHS75_001187 (A0A7Y9XX18)
  (R)-pantoate + NADP(+) = 2-dehydropantoate + NADPH + H(+) [RHEA:16233]

Sub-pathway: (R)-pantothenate from (R)-pantoate and beta-alanine
Step 1 of 1: pantoate--beta-alanine ligase (AMP-forming) (EC 6.3.2.1). Genes: panC (FHS75_000971, A0A7Y9XUE6)
  (R)-pantoate + beta-alanine + ATP = (R)-pantothenate + AMP + diphosphate + H(+) [RHEA:10912]
